Organism: Saccharomonospora marina XMU15. Proteins placed by automatic annotation (unreviewed entries).

Member: pyridoxal 5'-phosphate synthase (glutamine hydrolyzing) (EC 4.3.3.6). Genes: pdxS (SacmaDRAFT_3404, H5XBQ4)
  aldehydo-D-ribose 5-phosphate + D-glyceraldehyde 3-phosphate + L-glutamine = pyridoxal 5'-phosphate + L-glutamate + phosphate + 3 H2O + H(+) [RHEA:31507]
Member: pyridoxal 5'-phosphate synthase (glutamine hydrolyzing) (EC 4.3.3.6); glutaminase (EC 3.5.1.2). Genes: pdxT (SacmaDRAFT_3400, H5XBQ0)
  aldehydo-D-ribose 5-phosphate + D-glyceraldehyde 3-phosphate + L-glutamine = pyridoxal 5'-phosphate + L-glutamate + phosphate + 3 H2O + H(+) [RHEA:31507]
  L-glutamine + H2O = L-glutamate + NH4(+) [RHEA:15889]

Pathway: pyridoxal 5'-phosphate biosynthesis (cofactor biosynthesis) in Saccharomonospora marina XMU15.
